MapMan bin: Cytoskeleton organisation > microtubular network > microtubule Tubulin heterodimer formation > gamma-Tubulin Ring Complex (gamma-TuRC)
Species: Lupinus albus
Database: MapMan bin assignment (PLAZA 5.0)
Identifier: 20.1.2.1
Parent bin: Cytoskeleton organisation > microtubular network > microtubule Tubulin heterodimer formation
Child terms with annotated genes: Cytoskeleton organisation > microtubular network > microtubule Tubulin heterodimer formation > gamma-Tubulin Ring Complex (gamma-TuRC) > gamma tubulin component TUG1 (1); Cytoskeleton organisation > microtubular network > microtubule Tubulin heterodimer formation > gamma-Tubulin Ring Complex (gamma-TuRC) > component GCP2 (1); Cytoskeleton organisation > microtubular network > microtubule Tubulin heterodimer formation > gamma-Tubulin Ring Complex (gamma-TuRC) > component GCP3 (1); Cytoskeleton organisation > microtubular network > microtubule Tubulin heterodimer formation > gamma-Tubulin Ring Complex (gamma-TuRC) > component GCP4 (2); Cytoskeleton organisation > microtubular network > microtubule Tubulin heterodimer formation > gamma-Tubulin Ring Complex (gamma-TuRC) > component GCP5 (1); Cytoskeleton organisation > microtubular network > microtubule Tubulin heterodimer formation > gamma-Tubulin Ring Complex (gamma-TuRC) > component GCP6 (1); Cytoskeleton organisation > microtubular network > microtubule Tubulin heterodimer formation > gamma-Tubulin Ring Complex (gamma-TuRC) > regulatory component GCP-WD/NEDD1 (3)

Cytoskeleton organisation > microtubular network > microtubule Tubulin heterodimer formation > gamma-Tubulin Ring Complex (gamma-TuRC) > gamma tubulin component TUG1 (1):
- Lalb_Chr04g0261761

Cytoskeleton organisation > microtubular network > microtubule Tubulin heterodimer formation > gamma-Tubulin Ring Complex (gamma-TuRC) > component GCP2 (1):
- Lalb_Chr03g0041081

Cytoskeleton organisation > microtubular network > microtubule Tubulin heterodimer formation > gamma-Tubulin Ring Complex (gamma-TuRC) > component GCP3 (1):
- Lalb_Chr18g0048011

Cytoskeleton organisation > microtubular network > microtubule Tubulin heterodimer formation > gamma-Tubulin Ring Complex (gamma-TuRC) > component GCP4 (2):
Lalb_Chr21g0309241 Lalb_Chr02g0146401

Cytoskeleton organisation > microtubular network > microtubule Tubulin heterodimer formation > gamma-Tubulin Ring Complex (gamma-TuRC) > component GCP5 (1):
Lalb_Chr08g0245691

Cytoskeleton organisation > microtubular network > microtubule Tubulin heterodimer formation > gamma-Tubulin Ring Complex (gamma-TuRC) > component GCP6 (1):
- Lalb_Chr16g0376251

Cytoskeleton organisation > microtubular network > microtubule Tubulin heterodimer formation > gamma-Tubulin Ring Complex (gamma-TuRC) > regulatory component GCP-WD/NEDD1 (3):
Lalb_Chr04g0250961, Lalb_Chr17g0346411, Lalb_Chr10g0104791
